Organism: Sinomicrobium oceani. Proteins placed by automatic annotation (unreviewed entries).

Member: glycine hydroxymethyltransferase (EC 2.1.2.1). Genes: glyA (SAMN02927921_03274, A0A1K1R7Y5)
  (6R)-5,10-methylene-5,6,7,8-tetrahydrofolate + glycine + H2O = (6S)-5,6,7,8-tetrahydrofolate + L-serine [RHEA:15481]
Member: methylenetetrahydrofolate reductase (NADH) (EC 1.5.1.54); methylenetetrahydrofolate reductase [NAD(P)H] (EC 1.5.1.20). Genes: SAMN02927921_03217 (A0A1K1R6M9)
  (6S)-5-methyl-5,6,7,8-tetrahydrofolate + NAD(+) = (6R)-5,10-methylene-5,6,7,8-tetrahydrofolate + NADH + H(+) [RHEA:19821]
Member: methylenetetrahydrofolate dehydrogenase (NADP(+)) (EC 1.5.1.5); methenyltetrahydrofolate cyclohydrolase (EC 3.5.4.9). Genes: folD (SAMN02927921_02829, A0A1K1QSF3)
  (6R)-5,10-methylene-5,6,7,8-tetrahydrofolate + NADP(+) = (6R)-5,10-methenyltetrahydrofolate + NADPH [RHEA:22812]
  (6R)-5,10-methenyltetrahydrofolate + H2O = (6R)-10-formyltetrahydrofolate + H(+) [RHEA:23700]

Pathway: tetrahydrofolate interconversion (one-carbon metabolism) in Sinomicrobium oceani.
